Organism: Pandoraea captiosa. Proteins placed by automatic annotation (unreviewed entries).

Sub-pathway: L-kynurenine from L-tryptophan
Step 1 of 2: tryptophan 2,3-dioxygenase (EC 1.13.11.11). Genes: kynA (PCA31118_04461, A0A5E5AJE0)
  L-tryptophan + O2 = N-formyl-L-kynurenine [RHEA:24536]
Step 2 of 2: arylformamidase (EC 3.5.1.9). Genes: kynB (PCA31118_04459, A0A5E5AK76)
  N-formyl-L-kynurenine + H2O = L-kynurenine + formate + H(+) [RHEA:13009]

Pathway: L-tryptophan degradation via kynurenine pathway (amino-acid degradation) in Pandoraea captiosa.
